Protein biosynthesis > ribosome biogenesis > large ribosomal subunit (LSU) > LSU processome > 60S ribosomal subunit cytoplasmic maturation
Saccharum spontaneum, MapMan bin assignment (PLAZA 5.0)

Identifier: 17.1.2.2.3
Parent bin: Protein biosynthesis > ribosome biogenesis > large ribosomal subunit (LSU) > LSU processome
Child terms with annotated genes: Protein biosynthesis > ribosome biogenesis > large ribosomal subunit (LSU) > LSU processome > 60S ribosomal subunit cytoplasmic maturation > ribosome assembly GTPase (LSG1) (3); Protein biosynthesis > ribosome biogenesis > large ribosomal subunit (LSU) > LSU processome > 60S ribosomal subunit cytoplasmic maturation > maturation factor (REIL) (6); Protein biosynthesis > ribosome biogenesis > large ribosomal subunit (LSU) > LSU processome > 60S ribosomal subunit cytoplasmic maturation > maturation factor (NSA2) (2); Protein biosynthesis > ribosome biogenesis > large ribosomal subunit (LSU) > LSU processome > 60S ribosomal subunit cytoplasmic maturation > elongation-factor-like regulatory GTPase (Efl1) (3); Protein biosynthesis > ribosome biogenesis > large ribosomal subunit (LSU) > LSU processome > 60S ribosomal subunit cytoplasmic maturation > maturation factor (Sdo1) (10); Protein biosynthesis > ribosome biogenesis > large ribosomal subunit (LSU) > LSU processome > 60S ribosomal subunit cytoplasmic maturation > maturation factor (OLI2) (3); Protein biosynthesis > ribosome biogenesis > large ribosomal subunit (LSU) > LSU processome > 60S ribosomal subunit cytoplasmic maturation > maturation factor (GDP1) (4); Protein biosynthesis > ribosome biogenesis > large ribosomal subunit (LSU) > LSU processome > 60S ribosomal subunit cytoplasmic maturation > ribosome assembly factor (eIF6) (7)

Protein biosynthesis > ribosome biogenesis > large ribosomal subunit (LSU) > LSU processome > 60S ribosomal subunit cytoplasmic maturation > ribosome assembly GTPase (LSG1) (3):
Sspon.02G0045390-1B, Sspon.02G0045390-2C, Sspon.02G0045390-3D

Protein biosynthesis > ribosome biogenesis > large ribosomal subunit (LSU) > LSU processome > 60S ribosomal subunit cytoplasmic maturation > maturation factor (REIL) (6):
Sspon.08G0002810-1A, Sspon.08G0002810-1T, Sspon.08G0002810-2C, Sspon.08G0002810-3D, Sspon.08G0002840-1A, Sspon.08G0002840-2B

Protein biosynthesis > ribosome biogenesis > large ribosomal subunit (LSU) > LSU processome > 60S ribosomal subunit cytoplasmic maturation > maturation factor (NSA2) (2):
Sspon.02G0046540-2D Sspon.02G0001250-1A

Protein biosynthesis > ribosome biogenesis > large ribosomal subunit (LSU) > LSU processome > 60S ribosomal subunit cytoplasmic maturation > elongation-factor-like regulatory GTPase (Efl1) (3):
Sspon.01G0024350-1A, Sspon.01G0024350-2B, Sspon.01G0024350-3D

Protein biosynthesis > ribosome biogenesis > large ribosomal subunit (LSU) > LSU processome > 60S ribosomal subunit cytoplasmic maturation > maturation factor (Sdo1) (10):
Sspon.06G0012180-1A, Sspon.06G0012180-2B, Sspon.06G0012180-3C, Sspon.06G0013310-1A, Sspon.06G0013310-1P, Sspon.06G0013310-2B, Sspon.06G0013310-2P, Sspon.06G0013310-3C, Sspon.06G0013310-4D, Sspon.06G0013340-2B

Protein biosynthesis > ribosome biogenesis > large ribosomal subunit (LSU) > LSU processome > 60S ribosomal subunit cytoplasmic maturation > maturation factor (OLI2) (3):
- Sspon.03G0008160-2C
- Sspon.03G0008160-1A
- Sspon.03G0008160-3D

Protein biosynthesis > ribosome biogenesis > large ribosomal subunit (LSU) > LSU processome > 60S ribosomal subunit cytoplasmic maturation > maturation factor (GDP1) (4):
Sspon.01G0001490-1A, Sspon.01G0001490-3C, Sspon.01G0001490-2B, Sspon.01G0001490-4D

Protein biosynthesis > ribosome biogenesis > large ribosomal subunit (LSU) > LSU processome > 60S ribosomal subunit cytoplasmic maturation > ribosome assembly factor (eIF6) (7):
Sspon.06G0000240-3C, Sspon.03G0016360-3D, Sspon.03G0016360-1A, Sspon.06G0033400-1D, Sspon.06G0000240-2B, Sspon.03G0016360-2C, Sspon.06G0000240-4D
